Solute transport > carrier-mediated transport > MFS superfamily
Avicennia marina, MapMan bin assignment (PLAZA 5.0)

Identifier: 24.2.2
Parent bin: Solute transport > carrier-mediated transport
Child terms with annotated genes: Solute transport > carrier-mediated transport > MFS superfamily > SP family (34); Solute transport > carrier-mediated transport > MFS superfamily > nitrate transporter (NRT2) (2); Solute transport > carrier-mediated transport > MFS superfamily > N-acetylglucosamine transporter (NGT) (1); Solute transport > carrier-mediated transport > MFS superfamily > organic anion transporter (OATP) (1); Solute transport > carrier-mediated transport > MFS superfamily > iron-regulated metal cation transporter (FPN) (3); Solute transport > carrier-mediated transport > MFS superfamily > ATP:ADP antiporter (NTT) (3); Solute transport > carrier-mediated transport > MFS superfamily > molybdate anion transporter (MOT2) (5); Solute transport > carrier-mediated transport > MFS superfamily > anion transporter (Fabaceae-N70) (12); Solute transport > carrier-mediated transport > MFS superfamily > solute transporter (UNE2) (3); Solute transport > carrier-mediated transport > MFS superfamily > DHA-1 family (11); Solute transport > carrier-mediated transport > MFS superfamily > OCT family (5); Solute transport > carrier-mediated transport > MFS superfamily > sugar transporter (SUT/SUC) (3); Solute transport > carrier-mediated transport > MFS superfamily > small solute transporter (BT1) (9); Solute transport > carrier-mediated transport > MFS superfamily > phosphate transporter (PHT1) (9); Solute transport > carrier-mediated transport > MFS superfamily > phosphate transporter (PHT4) (6); Solute transport > carrier-mediated transport > MFS superfamily > organic phosphate/glycerol-3-phosphate permease (G3P) (4); Solute transport > carrier-mediated transport > MFS superfamily > anion transporter (NRT1/PTR) (56)

Solute transport > carrier-mediated transport > MFS superfamily > SP family (34):
MSTRG.10038, MSTRG.27706, MSTRG.8836, MSTRG.14673, MSTRG.26114, MSTRG.23580, MSTRG.18207, MSTRG.23521, MSTRG.17024, MSTRG.26372, MSTRG.19629, MSTRG.7155, MSTRG.9775, MSTRG.23538, MSTRG.24286, MSTRG.26361, MSTRG.24510, MSTRG.9996, MSTRG.12311, MSTRG.13178, MSTRG.8837, MSTRG.14672, MSTRG.3645, MSTRG.22660, MSTRG.26932,
MSTRG.9998, MSTRG.7283, MSTRG.26422, MSTRG.21223, MSTRG.3963, MSTRG.22086, MSTRG.4017, MSTRG.27213, MSTRG.1272

Solute transport > carrier-mediated transport > MFS superfamily > nitrate transporter (NRT2) (2):
MSTRG.2410, MSTRG.579

Solute transport > carrier-mediated transport > MFS superfamily > N-acetylglucosamine transporter (NGT) (1):
- MSTRG.23

Solute transport > carrier-mediated transport > MFS superfamily > organic anion transporter (OATP) (1):
- MSTRG.16648

Solute transport > carrier-mediated transport > MFS superfamily > iron-regulated metal cation transporter (FPN) (3):
MSTRG.18966, MSTRG.18968, MSTRG.27935

Solute transport > carrier-mediated transport > MFS superfamily > ATP:ADP antiporter (NTT) (3):
MSTRG.11106, MSTRG.4723, MSTRG.22715

Solute transport > carrier-mediated transport > MFS superfamily > molybdate anion transporter (MOT2) (5):
- MSTRG.23695
- MSTRG.27004
- MSTRG.2834
- MSTRG.8532
- MSTRG.8631

Solute transport > carrier-mediated transport > MFS superfamily > anion transporter (Fabaceae-N70) (12):
MSTRG.10330, MSTRG.12698, MSTRG.1749, MSTRG.17764, MSTRG.18545, MSTRG.23063, MSTRG.24099, MSTRG.27652, MSTRG.28114, MSTRG.4400, MSTRG.4696, MSTRG.5771

Solute transport > carrier-mediated transport > MFS superfamily > solute transporter (UNE2) (3):
MSTRG.1013 MSTRG.23554 MSTRG.3788

Solute transport > carrier-mediated transport > MFS superfamily > DHA-1 family (11):
- MSTRG.20786
- MSTRG.9091
- MSTRG.10761
- MSTRG.13815
- MSTRG.16966
- MSTRG.1144
- MSTRG.16935
- MSTRG.27532
- MSTRG.19971
- MSTRG.19970
- MSTRG.25570

Solute transport > carrier-mediated transport > MFS superfamily > OCT family (5):
MSTRG.5972, MSTRG.19413, MSTRG.5973, MSTRG.22496, MSTRG.11551

Solute transport > carrier-mediated transport > MFS superfamily > sugar transporter (SUT/SUC) (3):
MSTRG.1503, MSTRG.686, MSTRG.935

Solute transport > carrier-mediated transport > MFS superfamily > small solute transporter (BT1) (9):
MSTRG.12967, MSTRG.16995, MSTRG.20540, MSTRG.21862, MSTRG.25826, MSTRG.4038, MSTRG.9393, MSTRG.9845, MSTRG.9975

Solute transport > carrier-mediated transport > MFS superfamily > phosphate transporter (PHT1) (9):
- MSTRG.21913
- MSTRG.12534
- MSTRG.24911
- MSTRG.21914
- MSTRG.24682
- MSTRG.4133
- MSTRG.24683
- MSTRG.4134
- MSTRG.17487

Solute transport > carrier-mediated transport > MFS superfamily > phosphate transporter (PHT4) (6):
MSTRG.11602, MSTRG.12671, MSTRG.19030, MSTRG.21230, MSTRG.26330, MSTRG.28226

Solute transport > carrier-mediated transport > MFS superfamily > organic phosphate/glycerol-3-phosphate permease (G3P) (4):
- MSTRG.19623
- MSTRG.12146
- MSTRG.8825
- MSTRG.27196

Solute transport > carrier-mediated transport > MFS superfamily > anion transporter (NRT1/PTR) (56):
- MSTRG.11704
- MSTRG.12079
- MSTRG.12667
- MSTRG.12668
- MSTRG.13400
- MSTRG.13655
- MSTRG.1562
- MSTRG.1563
- MSTRG.16467
- MSTRG.1657
- MSTRG.16986
- MSTRG.17095
- MSTRG.17508
- MSTRG.17509
- MSTRG.17562
- MSTRG.18047
- MSTRG.18344
- MSTRG.19054
- MSTRG.1942
- MSTRG.19602
- MSTRG.1972
- MSTRG.19781
- MSTRG.20335
- MSTRG.20516
- MSTRG.20647
- MSTRG.20737
- MSTRG.2247
- MSTRG.23052
- MSTRG.23055
- MSTRG.23057
- MSTRG.2360
- MSTRG.23978
- MSTRG.24668
- MSTRG.25468
- MSTRG.25470
- MSTRG.25471
- MSTRG.25533
- MSTRG.26785
- MSTRG.27285
- MSTRG.27879
- MSTRG.27906
- MSTRG.28038
- MSTRG.4403
- MSTRG.4404
- MSTRG.4406
- MSTRG.447
- MSTRG.5587
- MSTRG.5589
- MSTRG.5630
- MSTRG.6582
- MSTRG.7674
- MSTRG.7829
- MSTRG.7833
- MSTRG.8904
- MSTRG.9640
- MSTRG.9873
